evm.TU.supercontig_32.14 targets
Carica papaya, PlantRegMap

Method: promoter scan with the factor's binding motif, no further support

Genes with the motif in their promoter (208):
evm.TU.supercontig_2794.3, evm.TU.supercontig_74.59, evm.TU.supercontig_3.464, evm.TU.supercontig_1463.1, evm.TU.supercontig_1071.1, evm.TU.supercontig_56.55, evm.TU.supercontig_33.51, evm.TU.supercontig_49.146, evm.TU.contig_43701, evm.TU.supercontig_23.105, evm.TU.supercontig_22.26, evm.TU.supercontig_54.85, evm.TU.supercontig_64.22, evm.TU.supercontig_213.5, evm.TU.supercontig_64.49, evm.TU.supercontig_2.432, evm.TU.supercontig_77.26, evm.TU.supercontig_62.2, evm.TU.supercontig_6.70, evm.TU.supercontig_2760.1, evm.TU.supercontig_152.62, evm.TU.supercontig_205.27, evm.TU.supercontig_435.6, evm.TU.supercontig_42.99, evm.TU.supercontig_129.57,
evm.TU.supercontig_165.13, evm.TU.supercontig_126.39, evm.TU.supercontig_64.115, evm.TU.supercontig_38.67, evm.TU.supercontig_16.3, evm.TU.supercontig_17.111, evm.TU.supercontig_134.3, evm.TU.supercontig_413.4, evm.TU.supercontig_2716.1, evm.TU.supercontig_87.37, evm.TU.supercontig_49.21, evm.TU.supercontig_160.4, evm.TU.supercontig_1.427, evm.TU.supercontig_159.33, evm.TU.supercontig_200.28, evm.TU.supercontig_189.28, evm.TU.supercontig_21.99, evm.TU.supercontig_27.236, evm.TU.supercontig_49.60, evm.TU.supercontig_63.49, evm.TU.supercontig_64.93, gevm.TU.contig_30701.1, evm.TU.supercontig_48.65, evm.TU.supercontig_12.225, evm.TU.supercontig_139.5,
evm.TU.supercontig_233.18, evm.TU.supercontig_44.70, evm.TU.supercontig_3766.1, evm.TU.supercontig_126.36, evm.TU.supercontig_9.27, evm.TU.supercontig_128.63, evm.TU.supercontig_9.299, evm.TU.supercontig_210.7, evm.TU.supercontig_13.250, evm.TU.supercontig_23.169, evm.TU.supercontig_93.13, evm.TU.supercontig_26.135, evm.TU.supercontig_9.226, evm.TU.supercontig_107.50, evm.TU.supercontig_6.88, evm.TU.supercontig_26.233, evm.TU.supercontig_11.127, evm.TU.supercontig_231.11, evm.TU.supercontig_51.54, evm.TU.supercontig_1080.2, evm.TU.supercontig_129.74, evm.TU.supercontig_9.298, evm.TU.supercontig_163.18, evm.TU.supercontig_4.16, evm.TU.supercontig_23.79,
evm.TU.supercontig_137.31, evm.TU.supercontig_67.42, evm.TU.supercontig_5.216, evm.TU.supercontig_28.136, evm.TU.contig_30963, evm.TU.contig_40990, evm.TU.supercontig_39.95, evm.TU.supercontig_44.119, evm.TU.supercontig_227.10, evm.TU.contig_45860, evm.TU.supercontig_62.11, evm.TU.supercontig_21.103, gevm.TU.contig_40341.2, evm.TU.supercontig_59.91, evm.TU.supercontig_44.82, evm.TU.supercontig_66.79, evm.TU.supercontig_21.231, evm.TU.supercontig_343.3, evm.TU.supercontig_2.291, evm.TU.supercontig_5.217, evm.TU.supercontig_1513.1, evm.TU.supercontig_33.93, evm.TU.supercontig_26.21, evm.TU.supercontig_16.174, evm.TU.supercontig_7.264,
evm.TU.supercontig_3.260, evm.TU.supercontig_3367.1, evm.TU.supercontig_15.145, evm.TU.supercontig_87.20, evm.TU.supercontig_67.47, evm.TU.supercontig_157.58, evm.TU.supercontig_10.205, evm.TU.supercontig_77.17, evm.TU.supercontig_41.27, evm.TU.supercontig_46.13, evm.TU.supercontig_634.5, evm.TU.supercontig_215.5, evm.TU.supercontig_544.4, evm.TU.supercontig_2804.2, evm.TU.supercontig_44.71, evm.TU.supercontig_28.147, evm.TU.supercontig_62.3, evm.TU.supercontig_45.19, evm.TU.contig_39162, evm.TU.supercontig_36.19, evm.TU.supercontig_169.23, evm.TU.supercontig_199.21, evm.TU.supercontig_188.23, evm.TU.supercontig_165.42, evm.TU.supercontig_27.237,
evm.TU.supercontig_70.109, evm.TU.supercontig_885.3, evm.TU.supercontig_116.11, evm.TU.supercontig_13.50, evm.TU.supercontig_24.36, evm.TU.contig_38999, evm.TU.supercontig_189.24, evm.TU.supercontig_62.112, evm.TU.supercontig_406.1, evm.TU.supercontig_8.284, evm.TU.supercontig_22.24, evm.TU.supercontig_37.201, evm.TU.supercontig_159.4, evm.TU.supercontig_82.25, evm.TU.supercontig_87.41, evm.TU.supercontig_74.15, evm.TU.supercontig_37.133, evm.TU.supercontig_77.65, evm.TU.supercontig_6.120, gevm.TU.contig_43512.1, evm.TU.supercontig_152.67, evm.TU.supercontig_56.57, evm.TU.supercontig_46.190, evm.TU.supercontig_280.6, evm.TU.supercontig_89.59,
evm.TU.supercontig_64.75, evm.TU.supercontig_191.13, evm.TU.supercontig_12.77, evm.TU.supercontig_2.321, evm.TU.supercontig_33.60, evm.TU.supercontig_62.23, evm.TU.supercontig_151.26, evm.TU.supercontig_22.53, evm.TU.supercontig_60.59, evm.TU.supercontig_23.1, evm.TU.supercontig_31.78, evm.TU.supercontig_27.18, evm.TU.contig_34181, evm.TU.supercontig_72.36, evm.TU.supercontig_37.106, evm.TU.supercontig_1096.2, evm.TU.supercontig_23.159, evm.TU.supercontig_3344.1, evm.TU.supercontig_56.96, evm.TU.supercontig_112.13, evm.TU.supercontig_85.5, evm.TU.supercontig_176.13, evm.TU.supercontig_13.17, gevm.TU.contig_31787.1, evm.TU.supercontig_101.34,
evm.TU.supercontig_98.37, evm.TU.supercontig_220.10, evm.TU.supercontig_69.91, evm.TU.supercontig_12.58, evm.TU.supercontig_96.63, evm.TU.supercontig_20.186, evm.TU.supercontig_74.21, evm.TU.supercontig_26.121, evm.TU.supercontig_62.19, evm.TU.supercontig_66.103, evm.TU.supercontig_13.83, evm.TU.supercontig_64.13, evm.TU.supercontig_130.44, evm.TU.supercontig_21.107, evm.TU.supercontig_77.109, evm.TU.supercontig_126.29, evm.TU.supercontig_165.29, evm.TU.contig_30763, evm.TU.supercontig_112.73, evm.TU.supercontig_19.143, evm.TU.supercontig_1500.3, gevm.TU.contig_29302.1, evm.TU.supercontig_3.217, evm.TU.supercontig_238.5, evm.TU.supercontig_11.10,
evm.TU.supercontig_199.23, evm.TU.supercontig_657.2, evm.TU.supercontig_12.210, evm.TU.supercontig_31.32, evm.TU.supercontig_176.31, evm.TU.supercontig_169.2, evm.TU.supercontig_106.39, evm.TU.supercontig_3.341
